Organism: Fragaria x ananassa
Source: PlantRegMap (part 2 of 2)
Method: promoter scan with the factor's binding motif, no further support

Genes with the motif in their promoter, continued:
FANhyb_rscf00000011.1.g00002.1, FANhyb_rscf00000011.1.g00003.1, FANhyb_rscf00000011.1.g00015.1, FANhyb_rscf00000011.1.g00016.1, FANhyb_rscf00000011.1.g00017.1, FANhyb_rscf00000011.1.g00020.1, FANhyb_rscf00000013.1.g00007.1, FANhyb_rscf00000013.1.g00012.1, FANhyb_rscf00000014.1.g00003.1, FANhyb_rscf00000014.1.g00022.1, FANhyb_rscf00000015.1.g00001.1, FANhyb_rscf00000016.1.g00033.1, FANhyb_rscf00000019.1.g00024.1, FANhyb_rscf00000021.1.g00004.1, FANhyb_rscf00000022.1.g00007.1, FANhyb_rscf00000023.1.g00011.1, FANhyb_rscf00000023.1.g00024.1, FANhyb_rscf00000024.1.g00010.1, FANhyb_rscf00000024.1.g00021.1, FANhyb_rscf00000025.1.g00002.1, FANhyb_rscf00000025.1.g00005.1, FANhyb_rscf00000026.1.g00025.1, FANhyb_rscf00000026.1.g00028.1, FANhyb_rscf00000026.1.g00029.1, FANhyb_rscf00000026.1.g00035.1,
FANhyb_rscf00000028.1.g00004.1, FANhyb_rscf00000028.1.g00006.1, FANhyb_rscf00000028.1.g00008.1, FANhyb_rscf00000029.1.g00019.1, FANhyb_rscf00000030.1.g00010.1, FANhyb_rscf00000031.1.g00028.1, FANhyb_rscf00000032.1.g00018.1, FANhyb_rscf00000032.1.g00027.1, FANhyb_rscf00000033.1.g00027.1, FANhyb_rscf00000034.1.g00005.1, FANhyb_rscf00000036.1.g00023.1, FANhyb_rscf00000037.1.g00020.1, FANhyb_rscf00000037.1.g00027.1, FANhyb_rscf00000038.1.g00001.1, FANhyb_rscf00000038.1.g00002.1, FANhyb_rscf00000038.1.g00012.1, FANhyb_rscf00000038.1.g00013.1, FANhyb_rscf00000038.1.g00020.1, FANhyb_rscf00000039.1.g00016.1, FANhyb_rscf00000039.1.g00017.1, FANhyb_rscf00000040.1.g00024.1, FANhyb_rscf00000040.1.g00025.1, FANhyb_rscf00000042.1.g00018.1, FANhyb_rscf00000045.1.g00010.1, FANhyb_rscf00000050.1.g00002.1,
FANhyb_rscf00000050.1.g00018.1, FANhyb_rscf00000053.1.g00003.1, FANhyb_rscf00000053.1.g00004.1, FANhyb_rscf00000055.1.g00019.1, FANhyb_rscf00000055.1.g00020.1, FANhyb_rscf00000056.1.g00006.1, FANhyb_rscf00000056.1.g00011.1, FANhyb_rscf00000056.1.g00012.1, FANhyb_rscf00000057.1.g00012.1, FANhyb_rscf00000058.1.g00012.1, FANhyb_rscf00000058.1.g00018.1, FANhyb_rscf00000058.1.g00028.1, FANhyb_rscf00000059.1.g00001.1, FANhyb_rscf00000061.1.g00020.1, FANhyb_rscf00000061.1.g00022.1, FANhyb_rscf00000062.1.g00004.1, FANhyb_rscf00000062.1.g00005.1, FANhyb_rscf00000063.1.g00007.1, FANhyb_rscf00000064.1.g00005.1, FANhyb_rscf00000065.1.g00019.1, FANhyb_rscf00000067.1.g00016.1, FANhyb_rscf00000067.1.g00017.1, FANhyb_rscf00000070.1.g00010.1, FANhyb_rscf00000073.1.g00004.1, FANhyb_rscf00000073.1.g00023.1,
FANhyb_rscf00000077.1.g00021.1, FANhyb_rscf00000078.1.g00014.1, FANhyb_rscf00000082.1.g00006.1, FANhyb_rscf00000082.1.g00008.1, FANhyb_rscf00000083.1.g00014.1, FANhyb_rscf00000084.1.g00014.1, FANhyb_rscf00000084.1.g00015.1, FANhyb_rscf00000089.1.g00018.1, FANhyb_rscf00000092.1.g00011.1, FANhyb_rscf00000093.1.g00005.1, FANhyb_rscf00000094.1.g00007.1, FANhyb_rscf00000094.1.g00020.1, FANhyb_rscf00000095.1.g00001.1, FANhyb_rscf00000096.1.g00004.1, FANhyb_rscf00000098.1.g00014.1, FANhyb_rscf00000098.1.g00015.1, FANhyb_rscf00000102.1.g00001.1, FANhyb_rscf00000102.1.g00019.1, FANhyb_rscf00000103.1.g00002.1, FANhyb_rscf00000103.1.g00007.1, FANhyb_rscf00000104.1.g00015.1, FANhyb_rscf00000105.1.g00007.1, FANhyb_rscf00000106.1.g00008.1, FANhyb_rscf00000107.1.g00004.1, FANhyb_rscf00000108.1.g00007.1,
FANhyb_rscf00000109.1.g00016.1, FANhyb_rscf00000111.1.g00003.1, FANhyb_rscf00000111.1.g00017.1, FANhyb_rscf00000113.1.g00006.1, FANhyb_rscf00000113.1.g00012.1, FANhyb_rscf00000113.1.g00013.1, FANhyb_rscf00000114.1.g00009.1, FANhyb_rscf00000115.1.g00007.1, FANhyb_rscf00000122.1.g00003.1, FANhyb_rscf00000122.1.g00004.1, FANhyb_rscf00000123.1.g00022.1, FANhyb_rscf00000123.1.g00023.1, FANhyb_rscf00000125.1.g00004.1, FANhyb_rscf00000125.1.g00008.1, FANhyb_rscf00000126.1.g00001.1, FANhyb_rscf00000126.1.g00007.1, FANhyb_rscf00000128.1.g00006.1, FANhyb_rscf00000128.1.g00009.1, FANhyb_rscf00000130.1.g00014.1, FANhyb_rscf00000135.1.g00016.1, FANhyb_rscf00000136.1.g00006.1, FANhyb_rscf00000141.1.g00006.1, FANhyb_rscf00000141.1.g00011.1, FANhyb_rscf00000142.1.g00002.1, FANhyb_rscf00000143.1.g00004.1,
FANhyb_rscf00000144.1.g00010.1, FANhyb_rscf00000146.1.g00013.1, FANhyb_rscf00000148.1.g00002.1, FANhyb_rscf00000149.1.g00007.1, FANhyb_rscf00000149.1.g00010.1, FANhyb_rscf00000150.1.g00006.1, FANhyb_rscf00000150.1.g00007.1, FANhyb_rscf00000152.1.g00001.1, FANhyb_rscf00000152.1.g00015.1, FANhyb_rscf00000153.1.g00005.1, FANhyb_rscf00000157.1.g00009.1, FANhyb_rscf00000160.1.g00003.1, FANhyb_rscf00000160.1.g00004.1, FANhyb_rscf00000161.1.g00009.1, FANhyb_rscf00000161.1.g00016.1, FANhyb_rscf00000163.1.g00019.1, FANhyb_rscf00000165.1.g00011.1, FANhyb_rscf00000167.1.g00007.1, FANhyb_rscf00000175.1.g00005.1, FANhyb_rscf00000175.1.g00006.1, FANhyb_rscf00000178.1.g00007.1, FANhyb_rscf00000181.1.g00004.1, FANhyb_rscf00000181.1.g00005.1, FANhyb_rscf00000182.1.g00005.1, FANhyb_rscf00000182.1.g00006.1,
FANhyb_rscf00000183.1.g00007.1, FANhyb_rscf00000183.1.g00010.1, FANhyb_rscf00000183.1.g00011.1, FANhyb_rscf00000185.1.g00012.1, FANhyb_rscf00000186.1.g00002.1, FANhyb_rscf00000186.1.g00003.1, FANhyb_rscf00000186.1.g00006.1, FANhyb_rscf00000187.1.g00016.1, FANhyb_rscf00000187.1.g00018.1, FANhyb_rscf00000188.1.g00007.1, FANhyb_rscf00000189.1.g00009.1, FANhyb_rscf00000193.1.g00002.1, FANhyb_rscf00000193.1.g00003.1, FANhyb_rscf00000193.1.g00006.1, FANhyb_rscf00000193.1.g00007.1, FANhyb_rscf00000195.1.g00016.1, FANhyb_rscf00000201.1.g00003.1, FANhyb_rscf00000201.1.g00004.1, FANhyb_rscf00000201.1.g00008.1, FANhyb_rscf00000206.1.g00009.1, FANhyb_rscf00000207.1.g00002.1, FANhyb_rscf00000207.1.g00009.1, FANhyb_rscf00000208.1.g00006.1, FANhyb_rscf00000208.1.g00009.1, FANhyb_rscf00000209.1.g00015.1,
FANhyb_rscf00000209.1.g00016.1, FANhyb_rscf00000210.1.g00009.1, FANhyb_rscf00000211.1.g00015.1, FANhyb_rscf00000213.1.g00006.1, FANhyb_rscf00000218.1.g00004.1, FANhyb_rscf00000219.1.g00015.1, FANhyb_rscf00000220.1.g00012.1, FANhyb_rscf00000221.1.g00011.1, FANhyb_rscf00000222.1.g00003.1, FANhyb_rscf00000222.1.g00010.1, FANhyb_rscf00000223.1.g00006.1, FANhyb_rscf00000224.1.g00012.1, FANhyb_rscf00000224.1.g00013.1, FANhyb_rscf00000224.1.g00014.1, FANhyb_rscf00000226.1.g00015.1, FANhyb_rscf00000228.1.g00002.1, FANhyb_rscf00000229.1.g00012.1, FANhyb_rscf00000230.1.g00014.1, FANhyb_rscf00000232.1.g00005.1, FANhyb_rscf00000234.1.g00003.1, FANhyb_rscf00000235.1.g00012.1, FANhyb_rscf00000237.1.g00010.1, FANhyb_rscf00000240.1.g00006.1, FANhyb_rscf00000241.1.g00008.1, FANhyb_rscf00000245.1.g00013.1,
FANhyb_rscf00000245.1.g00015.1, FANhyb_rscf00000247.1.g00014.1, FANhyb_rscf00000248.1.g00003.1, FANhyb_rscf00000249.1.g00005.1, FANhyb_rscf00000250.1.g00004.1, FANhyb_rscf00000252.1.g00007.1, FANhyb_rscf00000252.1.g00008.1, FANhyb_rscf00000253.1.g00015.1, FANhyb_rscf00000255.1.g00011.1, FANhyb_rscf00000257.1.g00004.1, FANhyb_rscf00000264.1.g00001.1, FANhyb_rscf00000265.1.g00004.1, FANhyb_rscf00000266.1.g00002.1, FANhyb_rscf00000267.1.g00006.1, FANhyb_rscf00000267.1.g00007.1, FANhyb_rscf00000268.1.g00002.1, FANhyb_rscf00000270.1.g00015.1, FANhyb_rscf00000276.1.g00011.1, FANhyb_rscf00000278.1.g00005.1, FANhyb_rscf00000279.1.g00001.1, FANhyb_rscf00000279.1.g00002.1, FANhyb_rscf00000279.1.g00004.1, FANhyb_rscf00000282.1.g00006.1, FANhyb_rscf00000283.1.g00007.1, FANhyb_rscf00000285.1.g00009.1,
FANhyb_rscf00000286.1.g00008.1, FANhyb_rscf00000287.1.g00001.1, FANhyb_rscf00000287.1.g00011.1, FANhyb_rscf00000291.1.g00010.1, FANhyb_rscf00000298.1.g00007.1, FANhyb_rscf00000301.1.g00011.1, FANhyb_rscf00000306.1.g00014.1, FANhyb_rscf00000307.1.g00001.1, FANhyb_rscf00000307.1.g00002.1, FANhyb_rscf00000315.1.g00006.1, FANhyb_rscf00000319.1.g00009.1, FANhyb_rscf00000321.1.g00003.1, FANhyb_rscf00000322.1.g00006.1, FANhyb_rscf00000323.1.g00003.1, FANhyb_rscf00000327.1.g00007.1, FANhyb_rscf00000328.1.g00004.1, FANhyb_rscf00000329.1.g00006.1, FANhyb_rscf00000329.1.g00016.1, FANhyb_rscf00000329.1.g00020.1, FANhyb_rscf00000329.1.g00021.1, FANhyb_rscf00000339.1.g00008.1, FANhyb_rscf00000339.1.g00011.1, FANhyb_rscf00000340.1.g00002.1, FANhyb_rscf00000341.1.g00006.1, FANhyb_rscf00000348.1.g00002.1,
FANhyb_rscf00000348.1.g00010.1, FANhyb_rscf00000349.1.g00001.1, FANhyb_rscf00000350.1.g00003.1, FANhyb_rscf00000350.1.g00004.1, FANhyb_rscf00000350.1.g00005.1, FANhyb_rscf00000352.1.g00004.1, FANhyb_rscf00000353.1.g00003.1, FANhyb_rscf00000354.1.g00002.1, FANhyb_rscf00000355.1.g00004.1, FANhyb_rscf00000358.1.g00007.1, FANhyb_rscf00000358.1.g00010.1, FANhyb_rscf00000358.1.g00011.1, FANhyb_rscf00000359.1.g00004.1, FANhyb_rscf00000359.1.g00010.1, FANhyb_rscf00000360.1.g00011.1, FANhyb_rscf00000368.1.g00001.1, FANhyb_rscf00000374.1.g00007.1, FANhyb_rscf00000375.1.g00002.1, FANhyb_rscf00000382.1.g00004.1, FANhyb_rscf00000383.1.g00005.1, FANhyb_rscf00000384.1.g00002.1, FANhyb_rscf00000386.1.g00004.1, FANhyb_rscf00000386.1.g00005.1, FANhyb_rscf00000388.1.g00008.1, FANhyb_rscf00000391.1.g00005.1,
FANhyb_rscf00000397.1.g00001.1, FANhyb_rscf00000402.1.g00002.1, FANhyb_rscf00000402.1.g00003.1, FANhyb_rscf00000409.1.g00007.1, FANhyb_rscf00000413.1.g00004.1, FANhyb_rscf00000415.1.g00003.1, FANhyb_rscf00000415.1.g00006.1, FANhyb_rscf00000417.1.g00004.1, FANhyb_rscf00000419.1.g00007.1, FANhyb_rscf00000419.1.g00008.1, FANhyb_rscf00000423.1.g00009.1, FANhyb_rscf00000423.1.g00013.1, FANhyb_rscf00000427.1.g00002.1, FANhyb_rscf00000427.1.g00003.1, FANhyb_rscf00000429.1.g00004.1, FANhyb_rscf00000429.1.g00013.1, FANhyb_rscf00000431.1.g00005.1, FANhyb_rscf00000432.1.g00007.1, FANhyb_rscf00000433.1.g00004.1, FANhyb_rscf00000435.1.g00007.1, FANhyb_rscf00000438.1.g00003.1, FANhyb_rscf00000441.1.g00007.1, FANhyb_rscf00000445.1.g00009.1, FANhyb_rscf00000446.1.g00003.1, FANhyb_rscf00000449.1.g00002.1,
FANhyb_rscf00000451.1.g00010.1, FANhyb_rscf00000452.1.g00005.1, FANhyb_rscf00000452.1.g00010.1, FANhyb_rscf00000453.1.g00001.1, FANhyb_rscf00000457.1.g00004.1, FANhyb_rscf00000466.1.g00005.1, FANhyb_rscf00000467.1.g00010.1, FANhyb_rscf00000469.1.g00001.1, FANhyb_rscf00000470.1.g00004.1, FANhyb_rscf00000482.1.g00007.1, FANhyb_rscf00000484.1.g00004.1, FANhyb_rscf00000487.1.g00003.1, FANhyb_rscf00000489.1.g00003.1, FANhyb_rscf00000492.1.g00004.1, FANhyb_rscf00000508.1.g00005.1, FANhyb_rscf00000508.1.g00006.1, FANhyb_rscf00000512.1.g00011.1, FANhyb_rscf00000520.1.g00006.1, FANhyb_rscf00000520.1.g00008.1, FANhyb_rscf00000524.1.g00004.1, FANhyb_rscf00000526.1.g00006.1, FANhyb_rscf00000528.1.g00003.1, FANhyb_rscf00000530.1.g00005.1, FANhyb_rscf00000533.1.g00009.1, FANhyb_rscf00000536.1.g00003.1,
FANhyb_rscf00000536.1.g00004.1, FANhyb_rscf00000541.1.g00007.1, FANhyb_rscf00000542.1.g00002.1, FANhyb_rscf00000542.1.g00003.1, FANhyb_rscf00000544.1.g00003.1, FANhyb_rscf00000544.1.g00004.1, FANhyb_rscf00000555.1.g00009.1, FANhyb_rscf00000560.1.g00004.1, FANhyb_rscf00000563.1.g00005.1, FANhyb_rscf00000563.1.g00006.1, FANhyb_rscf00000565.1.g00003.1, FANhyb_rscf00000570.1.g00003.1, FANhyb_rscf00000574.1.g00005.1, FANhyb_rscf00000574.1.g00010.1, FANhyb_rscf00000584.1.g00006.1, FANhyb_rscf00000585.1.g00003.1, FANhyb_rscf00000595.1.g00006.1, FANhyb_rscf00000596.1.g00001.1, FANhyb_rscf00000598.1.g00009.1, FANhyb_rscf00000602.1.g00004.1, FANhyb_rscf00000607.1.g00005.1, FANhyb_rscf00000613.1.g00008.1, FANhyb_rscf00000614.1.g00006.1, FANhyb_rscf00000623.1.g00004.1, FANhyb_rscf00000623.1.g00005.1,
FANhyb_rscf00000637.1.g00004.1, FANhyb_rscf00000638.1.g00003.1, FANhyb_rscf00000640.1.g00002.1, FANhyb_rscf00000643.1.g00004.1, FANhyb_rscf00000644.1.g00005.1, FANhyb_rscf00000648.1.g00001.1, FANhyb_rscf00000648.1.g00002.1, FANhyb_rscf00000651.1.g00004.1, FANhyb_rscf00000660.1.g00002.1, FANhyb_rscf00000661.1.g00001.1, FANhyb_rscf00000661.1.g00004.1, FANhyb_rscf00000664.1.g00005.1, FANhyb_rscf00000676.1.g00006.1, FANhyb_rscf00000686.1.g00004.1, FANhyb_rscf00000688.1.g00009.1, FANhyb_rscf00000691.1.g00002.1, FANhyb_rscf00000705.1.g00005.1, FANhyb_rscf00000707.1.g00002.1, FANhyb_rscf00000710.1.g00005.1, FANhyb_rscf00000710.1.g00006.1, FANhyb_rscf00000713.1.g00001.1, FANhyb_rscf00000713.1.g00003.1, FANhyb_rscf00000713.1.g00006.1, FANhyb_rscf00000722.1.g00006.1, FANhyb_rscf00000723.1.g00008.1,
FANhyb_rscf00000727.1.g00003.1, FANhyb_rscf00000727.1.g00005.1, FANhyb_rscf00000734.1.g00004.1, FANhyb_rscf00000734.1.g00005.1, FANhyb_rscf00000734.1.g00006.1, FANhyb_rscf00000740.1.g00001.1, FANhyb_rscf00000743.1.g00006.1, FANhyb_rscf00000750.1.g00008.1, FANhyb_rscf00000756.1.g00003.1, FANhyb_rscf00000758.1.g00002.1, FANhyb_rscf00000758.1.g00005.1, FANhyb_rscf00000763.1.g00002.1, FANhyb_rscf00000766.1.g00005.1, FANhyb_rscf00000769.1.g00005.1, FANhyb_rscf00000771.1.g00001.1, FANhyb_rscf00000775.1.g00006.1, FANhyb_rscf00000782.1.g00002.1, FANhyb_rscf00000783.1.g00003.1, FANhyb_rscf00000787.1.g00004.1, FANhyb_rscf00000792.1.g00001.1, FANhyb_rscf00000800.1.g00007.1, FANhyb_rscf00000805.1.g00003.1, FANhyb_rscf00000812.1.g00004.1, FANhyb_rscf00000813.1.g00001.1, FANhyb_rscf00000818.1.g00001.1,
FANhyb_rscf00000840.1.g00005.1, FANhyb_rscf00000843.1.g00004.1, FANhyb_rscf00000843.1.g00007.1, FANhyb_rscf00000845.1.g00001.1, FANhyb_rscf00000848.1.g00003.1, FANhyb_rscf00000849.1.g00006.1, FANhyb_rscf00000852.1.g00005.1, FANhyb_rscf00000856.1.g00001.1, FANhyb_rscf00000858.1.g00007.1, FANhyb_rscf00000864.1.g00006.1, FANhyb_rscf00000866.1.g00001.1, FANhyb_rscf00000866.1.g00002.1, FANhyb_rscf00000868.1.g00005.1, FANhyb_rscf00000872.1.g00006.1, FANhyb_rscf00000880.1.g00003.1, FANhyb_rscf00000884.1.g00005.1, FANhyb_rscf00000886.1.g00004.1, FANhyb_rscf00000891.1.g00004.1, FANhyb_rscf00000896.1.g00002.1, FANhyb_rscf00000908.1.g00002.1, FANhyb_rscf00000911.1.g00001.1, FANhyb_rscf00000916.1.g00003.1, FANhyb_rscf00000917.1.g00003.1, FANhyb_rscf00000924.1.g00002.1, FANhyb_rscf00000926.1.g00003.1,
FANhyb_rscf00000926.1.g00004.1, FANhyb_rscf00000929.1.g00006.1, FANhyb_rscf00000931.1.g00005.1, FANhyb_rscf00000931.1.g00006.1, FANhyb_rscf00000938.1.g00001.1, FANhyb_rscf00000938.1.g00006.1, FANhyb_rscf00000962.1.g00006.1, FANhyb_rscf00000987.1.g00002.1, FANhyb_rscf00000993.1.g00002.1, FANhyb_rscf00001016.1.g00001.1, FANhyb_rscf00001020.1.g00002.1, FANhyb_rscf00001022.1.g00004.1, FANhyb_rscf00001023.1.g00002.1, FANhyb_rscf00001030.1.g00003.1, FANhyb_rscf00001032.1.g00002.1, FANhyb_rscf00001034.1.g00004.1, FANhyb_rscf00001039.1.g00002.1, FANhyb_rscf00001041.1.g00002.1, FANhyb_rscf00001041.1.g00003.1, FANhyb_rscf00001045.1.g00005.1, FANhyb_rscf00001046.1.g00004.1, FANhyb_rscf00001047.1.g00003.1, FANhyb_rscf00001053.1.g00005.1, FANhyb_rscf00001059.1.g00003.1, FANhyb_rscf00001069.1.g00003.1,
FANhyb_rscf00001069.1.g00004.1, FANhyb_rscf00001069.1.g00005.1, FANhyb_rscf00001079.1.g00004.1, FANhyb_rscf00001085.1.g00003.1, FANhyb_rscf00001095.1.g00004.1, FANhyb_rscf00001100.1.g00001.1, FANhyb_rscf00001106.1.g00004.1, FANhyb_rscf00001117.1.g00005.1, FANhyb_rscf00001127.1.g00004.1, FANhyb_rscf00001137.1.g00002.1, FANhyb_rscf00001137.1.g00003.1, FANhyb_rscf00001165.1.g00002.1, FANhyb_rscf00001169.1.g00003.1, FANhyb_rscf00001171.1.g00003.1, FANhyb_rscf00001173.1.g00004.1, FANhyb_rscf00001173.1.g00005.1, FANhyb_rscf00001177.1.g00002.1, FANhyb_rscf00001178.1.g00002.1, FANhyb_rscf00001182.1.g00002.1, FANhyb_rscf00001194.1.g00001.1, FANhyb_rscf00001206.1.g00002.1, FANhyb_rscf00001207.1.g00003.1, FANhyb_rscf00001208.1.g00001.1, FANhyb_rscf00001215.1.g00002.1, FANhyb_rscf00001219.1.g00002.1,
FANhyb_rscf00001219.1.g00003.1, FANhyb_rscf00001222.1.g00004.1, FANhyb_rscf00001227.1.g00002.1, FANhyb_rscf00001227.1.g00003.1, FANhyb_rscf00001231.1.g00005.1, FANhyb_rscf00001250.1.g00003.1, FANhyb_rscf00001253.1.g00003.1, FANhyb_rscf00001268.1.g00004.1, FANhyb_rscf00001271.1.g00002.1, FANhyb_rscf00001279.1.g00003.1, FANhyb_rscf00001284.1.g00001.1, FANhyb_rscf00001295.1.g00004.1, FANhyb_rscf00001297.1.g00001.1, FANhyb_rscf00001301.1.g00001.1, FANhyb_rscf00001301.1.g00004.1, FANhyb_rscf00001310.1.g00004.1, FANhyb_rscf00001314.1.g00001.1, FANhyb_rscf00001314.1.g00002.1, FANhyb_rscf00001324.1.g00001.1, FANhyb_rscf00001339.1.g00001.1, FANhyb_rscf00001339.1.g00002.1, FANhyb_rscf00001341.1.g00001.1, FANhyb_rscf00001342.1.g00005.1, FANhyb_rscf00001344.1.g00004.1, FANhyb_rscf00001345.1.g00002.1,
FANhyb_rscf00001351.1.g00001.1, FANhyb_rscf00001354.1.g00001.1, FANhyb_rscf00001363.1.g00004.1, FANhyb_rscf00001365.1.g00001.1, FANhyb_rscf00001365.1.g00003.1, FANhyb_rscf00001370.1.g00003.1, FANhyb_rscf00001371.1.g00002.1, FANhyb_rscf00001373.1.g00001.1, FANhyb_rscf00001380.1.g00003.1, FANhyb_rscf00001384.1.g00001.1, FANhyb_rscf00001399.1.g00003.1, FANhyb_rscf00001426.1.g00004.1, FANhyb_rscf00001432.1.g00001.1, FANhyb_rscf00001435.1.g00004.1, FANhyb_rscf00001437.1.g00002.1, FANhyb_rscf00001439.1.g00001.1, FANhyb_rscf00001441.1.g00001.1, FANhyb_rscf00001443.1.g00001.1, FANhyb_rscf00001445.1.g00003.1, FANhyb_rscf00001446.1.g00002.1, FANhyb_rscf00001446.1.g00003.1, FANhyb_rscf00001455.1.g00004.1, FANhyb_rscf00001478.1.g00003.1, FANhyb_rscf00001479.1.g00002.1, FANhyb_rscf00001485.1.g00003.1,
FANhyb_rscf00001503.1.g00002.1, FANhyb_rscf00001514.1.g00002.1, FANhyb_rscf00001526.1.g00002.1, FANhyb_rscf00001527.1.g00003.1, FANhyb_rscf00001529.1.g00002.1, FANhyb_rscf00001551.1.g00003.1, FANhyb_rscf00001559.1.g00001.1, FANhyb_rscf00001583.1.g00004.1, FANhyb_rscf00001585.1.g00002.1, FANhyb_rscf00001585.1.g00003.1, FANhyb_rscf00001587.1.g00003.1, FANhyb_rscf00001600.1.g00001.1, FANhyb_rscf00001605.1.g00001.1, FANhyb_rscf00001619.1.g00001.1, FANhyb_rscf00001619.1.g00002.1, FANhyb_rscf00001626.1.g00004.1, FANhyb_rscf00001638.1.g00004.1, FANhyb_rscf00001643.1.g00001.1, FANhyb_rscf00001648.1.g00003.1, FANhyb_rscf00001655.1.g00003.1, FANhyb_rscf00001676.1.g00001.1, FANhyb_rscf00001686.1.g00001.1, FANhyb_rscf00001696.1.g00002.1, FANhyb_rscf00001737.1.g00001.1, FANhyb_rscf00001740.1.g00001.1,
FANhyb_rscf00001748.1.g00002.1, FANhyb_rscf00001752.1.g00001.1, FANhyb_rscf00001753.1.g00002.1, FANhyb_rscf00001778.1.g00001.1, FANhyb_rscf00001793.1.g00002.1, FANhyb_rscf00001798.1.g00003.1, FANhyb_rscf00001811.1.g00002.1, FANhyb_rscf00001826.1.g00002.1, FANhyb_rscf00001829.1.g00001.1, FANhyb_rscf00001833.1.g00003.1, FANhyb_rscf00001849.1.g00002.1, FANhyb_rscf00001854.1.g00002.1, FANhyb_rscf00001880.1.g00001.1, FANhyb_rscf00001880.1.g00002.1, FANhyb_rscf00001883.1.g00001.1, FANhyb_rscf00001911.1.g00002.1, FANhyb_rscf00001919.1.g00001.1, FANhyb_rscf00001925.1.g00001.1, FANhyb_rscf00001926.1.g00002.1, FANhyb_rscf00001933.1.g00002.1, FANhyb_rscf00001942.1.g00001.1, FANhyb_rscf00001960.1.g00003.1, FANhyb_rscf00001961.1.g00001.1, FANhyb_rscf00001963.1.g00002.1, FANhyb_rscf00001973.1.g00002.1,
FANhyb_rscf00002001.1.g00002.1, FANhyb_rscf00002010.1.g00002.1, FANhyb_rscf00002021.1.g00002.1, FANhyb_rscf00002032.1.g00002.1, FANhyb_rscf00002084.1.g00001.1, FANhyb_rscf00002123.1.g00002.1, FANhyb_rscf00002169.1.g00004.1, FANhyb_rscf00002172.1.g00002.1, FANhyb_rscf00002185.1.g00001.1, FANhyb_rscf00002192.1.g00001.1, FANhyb_rscf00002201.1.g00001.1, FANhyb_rscf00002250.1.g00001.1, FANhyb_rscf00002276.1.g00001.1, FANhyb_rscf00002283.1.g00001.1, FANhyb_rscf00002284.1.g00001.1, FANhyb_rscf00002295.1.g00002.1, FANhyb_rscf00002304.1.g00001.1, FANhyb_rscf00002323.1.g00001.1, FANhyb_rscf00002333.1.g00001.1, FANhyb_rscf00002342.1.g00003.1, FANhyb_rscf00002351.1.g00001.1, FANhyb_rscf00002352.1.g00002.1, FANhyb_rscf00002361.1.g00001.1, FANhyb_rscf00002421.1.g00001.1, FANhyb_rscf00002422.1.g00002.1,
FANhyb_rscf00002474.1.g00002.1, FANhyb_rscf00002482.1.g00003.1, FANhyb_rscf00002499.1.g00001.1, FANhyb_rscf00002532.1.g00001.1, FANhyb_rscf00002554.1.g00002.1, FANhyb_rscf00002559.1.g00001.1, FANhyb_rscf00002574.1.g00001.1, FANhyb_rscf00002574.1.g00002.1, FANhyb_rscf00002575.1.g00001.1, FANhyb_rscf00002579.1.g00001.1, FANhyb_rscf00002594.1.g00001.1, FANhyb_rscf00002602.1.g00001.1, FANhyb_rscf00002620.1.g00002.1, FANhyb_rscf00002624.1.g00003.1, FANhyb_rscf00002628.1.g00001.1, FANhyb_rscf00002637.1.g00001.1, FANhyb_rscf00002643.1.g00003.1, FANhyb_rscf00002645.1.g00001.1, FANhyb_rscf00002681.1.g00001.1, FANhyb_rscf00002722.1.g00001.1, FANhyb_rscf00002726.1.g00001.1, FANhyb_rscf00002745.1.g00001.1, FANhyb_rscf00002777.1.g00001.1, FANhyb_rscf00002850.1.g00002.1, FANhyb_rscf00002870.1.g00002.1,
FANhyb_rscf00002905.1.g00001.1, FANhyb_rscf00002938.1.g00001.1, FANhyb_rscf00002971.1.g00001.1, FANhyb_rscf00002974.1.g00001.1, FANhyb_rscf00003079.1.g00002.1, FANhyb_rscf00003082.1.g00001.1, FANhyb_rscf00003113.1.g00001.1, FANhyb_rscf00003131.1.g00001.1, FANhyb_rscf00003162.1.g00001.1, FANhyb_rscf00003168.1.g00001.1, FANhyb_rscf00003222.1.g00002.1, FANhyb_rscf00003236.1.g00001.1, FANhyb_rscf00003271.1.g00001.1, FANhyb_rscf00003276.1.g00001.1, FANhyb_rscf00003282.1.g00001.1, FANhyb_rscf00003325.1.g00001.1, FANhyb_rscf00003327.1.g00001.1, FANhyb_rscf00003332.1.g00001.1, FANhyb_rscf00003362.1.g00002.1, FANhyb_rscf00003372.1.g00001.1, FANhyb_rscf00003378.1.g00001.1, FANhyb_rscf00003399.1.g00001.1, FANhyb_rscf00003420.1.g00002.1, FANhyb_rscf00003435.1.g00001.1, FANhyb_rscf00003443.1.g00001.1,
FANhyb_rscf00003464.1.g00001.1, FANhyb_rscf00003473.1.g00001.1, FANhyb_rscf00003506.1.g00001.1, FANhyb_rscf00003541.1.g00001.1, FANhyb_rscf00003623.1.g00001.1, FANhyb_rscf00003624.1.g00002.1, FANhyb_rscf00003635.1.g00001.1, FANhyb_rscf00003666.1.g00001.1, FANhyb_rscf00003668.1.g00001.1, FANhyb_rscf00003676.1.g00001.1, FANhyb_rscf00003690.1.g00002.1, FANhyb_rscf00003721.1.g00001.1, FANhyb_rscf00003736.1.g00001.1, FANhyb_rscf00003770.1.g00001.1, FANhyb_rscf00003776.1.g00001.1, FANhyb_rscf00003776.1.g00002.1, FANhyb_rscf00003779.1.g00001.1, FANhyb_rscf00003795.1.g00001.1, FANhyb_rscf00003812.1.g00001.1, FANhyb_rscf00003881.1.g00001.1, FANhyb_rscf00003889.1.g00001.1, FANhyb_rscf00003898.1.g00001.1, FANhyb_rscf00003909.1.g00001.1, FANhyb_rscf00003931.1.g00001.1, FANhyb_rscf00003978.1.g00001.1,
FANhyb_rscf00003986.1.g00001.1, FANhyb_rscf00004035.1.g00001.1, FANhyb_rscf00004045.1.g00001.1, FANhyb_rscf00004085.1.g00001.1, FANhyb_rscf00004088.1.g00001.1, FANhyb_rscf00004140.1.g00001.1, FANhyb_rscf00004163.1.g00001.1, FANhyb_rscf00004204.1.g00001.1, FANhyb_rscf00004216.1.g00001.1, FANhyb_rscf00004228.1.g00002.1, FANhyb_rscf00004266.1.g00001.1, FANhyb_rscf00004266.1.g00002.1, FANhyb_rscf00004296.1.g00001.1, FANhyb_rscf00004296.1.g00002.1, FANhyb_rscf00004323.1.g00001.1, FANhyb_rscf00004343.1.g00001.1, FANhyb_rscf00004388.1.g00001.1, FANhyb_rscf00004426.1.g00001.1, FANhyb_rscf00004469.1.g00001.1, FANhyb_rscf00004479.1.g00001.1, FANhyb_rscf00004527.1.g00001.1, FANhyb_rscf00004545.1.g00002.1, FANhyb_rscf00004560.1.g00001.1, FANhyb_rscf00004567.1.g00001.1, FANhyb_rscf00004570.1.g00001.1,
FANhyb_rscf00004608.1.g00001.1, FANhyb_rscf00004660.1.g00001.1, FANhyb_rscf00004660.1.g00002.1, FANhyb_rscf00004733.1.g00001.1, FANhyb_rscf00004768.1.g00001.1, FANhyb_rscf00004811.1.g00001.1, FANhyb_rscf00004848.1.g00001.1, FANhyb_rscf00004920.1.g00001.1, FANhyb_rscf00004945.1.g00001.1, FANhyb_rscf00004977.1.g00001.1, FANhyb_rscf00004998.1.g00002.1, FANhyb_rscf00005055.1.g00002.1, FANhyb_rscf00005082.1.g00001.1, FANhyb_rscf00005127.1.g00001.1, FANhyb_rscf00005194.1.g00001.1, FANhyb_rscf00005210.1.g00001.1, FANhyb_rscf00005219.1.g00001.1, FANhyb_rscf00005244.1.g00001.1, FANhyb_rscf00005272.1.g00001.1, FANhyb_rscf00005336.1.g00001.1, FANhyb_rscf00005356.1.g00001.1, FANhyb_rscf00005393.1.g00002.1, FANhyb_rscf00005401.1.g00001.1, FANhyb_rscf00005423.1.g00001.1, FANhyb_rscf00005429.1.g00001.1,
FANhyb_rscf00005433.1.g00001.1, FANhyb_rscf00005455.1.g00001.1, FANhyb_rscf00005502.1.g00001.1, FANhyb_rscf00005517.1.g00001.1, FANhyb_rscf00005714.1.g00001.1, FANhyb_rscf00005720.1.g00001.1, FANhyb_rscf00005779.1.g00001.1, FANhyb_rscf00005821.1.g00001.1, FANhyb_rscf00005835.1.g00001.1, FANhyb_rscf00005851.1.g00001.1, FANhyb_rscf00005854.1.g00001.1, FANhyb_rscf00005922.1.g00002.1, FANhyb_rscf00005926.1.g00001.1, FANhyb_rscf00005953.1.g00001.1, FANhyb_rscf00006007.1.g00001.1, FANhyb_rscf00006083.1.g00001.1, FANhyb_rscf00006104.1.g00001.1, FANhyb_rscf00006114.1.g00001.1, FANhyb_rscf00006132.1.g00001.1, FANhyb_rscf00006262.1.g00001.1, FANhyb_rscf00006268.1.g00001.1, FANhyb_rscf00006302.1.g00001.1, FANhyb_rscf00006316.1.g00001.1, FANhyb_rscf00006330.1.g00001.1, FANhyb_rscf00006330.1.g00002.1,
FANhyb_rscf00006355.1.g00001.1, FANhyb_rscf00006378.1.g00002.1, FANhyb_rscf00006412.1.g00001.1, FANhyb_rscf00006474.1.g00001.1, FANhyb_rscf00006559.1.g00001.1, FANhyb_rscf00006579.1.g00001.1, FANhyb_rscf00006616.1.g00001.1, FANhyb_rscf00006622.1.g00001.1, FANhyb_rscf00006648.1.g00001.1, FANhyb_rscf00006726.1.g00001.1, FANhyb_rscf00006734.1.g00001.1, FANhyb_rscf00006776.1.g00001.1, FANhyb_rscf00006786.1.g00002.1, FANhyb_rscf00006911.1.g00001.1, FANhyb_rscf00006938.1.g00002.1, FANhyb_rscf00006942.1.g00001.1, FANhyb_rscf00006943.1.g00001.1, FANhyb_rscf00007011.1.g00001.1, FANhyb_rscf00007013.1.g00001.1, FANhyb_rscf00007104.1.g00001.1, FANhyb_rscf00007107.1.g00001.1, FANhyb_rscf00007135.1.g00001.1, FANhyb_rscf00007179.1.g00001.1, FANhyb_rscf00007182.1.g00001.1, FANhyb_rscf00007289.1.g00001.1,
FANhyb_rscf00007306.1.g00001.1, FANhyb_rscf00007361.1.g00001.1, FANhyb_rscf00007372.1.g00001.1, FANhyb_rscf00007390.1.g00001.1

Regulon: FANhyb_rscf00003591.1.g00001.1 targets
